Organism: Marinomonas balearica. Proteins placed by automatic annotation (unreviewed entries).

Sub-pathway: phosphatidylethanolamine from CDP-diacylglycerol
Step 2 of 2: phosphatidylserine decarboxylase (EC 4.1.1.65). Genes: psd (DFP79_1435, A0A4R6MBM8)
  a 1,2-diacyl-sn-glycero-3-phospho-L-serine + H(+) = a 1,2-diacyl-sn-glycero-3-phosphoethanolamine + CO2 [RHEA:20828]

Pathway: phosphatidylethanolamine biosynthesis (phospholipid metabolism) in Marinomonas balearica.
